# Secondary metabolism > betaines > glycinebetaine biosynthesis > choline monooxygenase

Organism: Magnolia biondii
Source: MapMan bin assignment (PLAZA 5.0)

Genes assigned to this bin (1):
- MBI14_g10727_MAGBIO

Identifier: 9.3.1.1
Parent bin: Secondary metabolism > betaines > glycinebetaine biosynthesis
